Pathway: Teichoic acid biosynthesis - Shewanella acanthi
KEGG pathway sach00552
Organism: Shewanella acanthi (Prokaryotes > Bacteria > other Gammaproteobacteria > Shewanella)
Derived from the reference map by orthology, which does not show that the pathway is active here.
Only part of this genome's gene assignments is listed here.
Class: Metabolism > Glycan biosynthesis and metabolism

Teichoic acids (TAs) are a class of cell surface glycopolymers found in the cell wall of Gram-positive bacteria. They are anionic polymers consisting of glycerol phosphate (GroP) or ribitol phosphate (RboP) repeat units linked by phosphodiester bonds. There are two types of teichoic acids: wall teichoic acid (WTA), which is attached to peptidoglycan by a disaccharide linkage unit, and lipoteichoic acid (LTA), which is attached to the plasma membrane by the Glc-DAG anchor. The repat units of both WTA and LTA may further be modified by glycosyl residues and/or D-alanine esters, generating structural variations.

## Reactions
di-trans,poly-cis-Undecaprenyl diphosphate => di-trans,poly-cis-Undecaprenyl phosphate. di-trans,poly-cis-Undecaprenyl diphosphate + H2O <=> di-trans,poly-cis-Undecaprenyl phosphate + Orthophosphate (R05627, EC 3.6.1.27). Catalysed by undecaprenyl-diphosphatase: K0H61_12970; undecaprenyl-diphosphatase: K0H61_15675.
UDP-N-acetyl-D-glucosamine + di-trans,poly-cis-Undecaprenyl phosphate => N-Acetyl-alpha-D-glucosaminyl-diphospho-ditrans,octacis-undecaprenol. UDP-N-acetyl-D-glucosamine + di-trans,poly-cis-Undecaprenyl phosphate <=> N-Acetyl-alpha-D-glucosaminyl-diphospho-ditrans,octacis-undecaprenol + UMP (R12859, EC 2.7.8.33). Catalysed by UDP-GlcNAc:undecaprenyl-phosphate/decaprenyl-phosphate GlcNAc-1-phosphate transferase: wecA (K0H61_05870), wecA (K0H61_05875).
